Pinene, camphor and geraniol degradation - Candidatus Promineifilum breve
KEGG pathway pbf00907
Organism: Candidatus Promineifilum breve (Prokaryotes > Bacteria > Chloroflexota > Promineifilum)
Genes are placed on KEGG's reference pathway by orthology. The organism may not use every step.
Class: Metabolism > Metabolism of terpenoids and polyketides

Reactions
3-Hydroxy-3-(4-methylpent-3-en-1-yl)glutaryl-CoA => 7-Methyl-3-oxo-6-octenoyl-CoA. 3-Hydroxy-3-(4-methylpent-3-en-1-yl)glutaryl-CoA <=> 7-Methyl-3-oxo-6-octenoyl-CoA + Acetate (R08090, EC 4.1.3.4). Catalysed by hydroxymethylglutaryl-CoA lyase: mvaB (CFX0092_A0405).
7-Methyl-3-oxo-6-octenoyl-CoA => 5-Methylhex-4-enoyl-CoA. 7-Methyl-3-oxo-6-octenoyl-CoA + CoA <=> 5-Methylhex-4-enoyl-CoA + Acetyl-CoA (R08091, EC 2.3.1.16). Catalysed by acetyl-CoA acyltransferase: fadA (CFX0092_A0392).
(2E)-5-Methylhexa-2,4-dienoyl-CoA => 3-Hydroxy-5-methylhex-4-enoyl-CoA. (2E)-5-Methylhexa-2,4-dienoyl-CoA + H2O <=> 3-Hydroxy-5-methylhex-4-enoyl-CoA (R08093, EC 4.2.1.17). Catalysed by enoyl-CoA hydratase: fadB (CFX0092_A2713).
5-Methyl-3-oxo-4-hexenoyl-CoA => 3-Methylcrotonyl-CoA. 5-Methyl-3-oxo-4-hexenoyl-CoA + CoA <=> 3-Methylcrotonyl-CoA + Acetyl-CoA (R08095, EC 2.3.1.16). Catalysed by acetyl-CoA acyltransferase: fadA.
cis-2-Methyl-5-isopropylhexa-2,5-dienoyl-CoA => 3-Hydroxy-2,6-dimethyl-5-methylene-heptanoyl-CoA. cis-2-Methyl-5-isopropylhexa-2,5-dienoyl-CoA + H2O <=> 3-Hydroxy-2,6-dimethyl-5-methylene-heptanoyl-CoA (R06411, EC 4.2.1.17). Catalysed by enoyl-CoA hydratase: fadB.
trans-2-Methyl-5-isopropylhexa-2,5-dienoyl-CoA => 3-Hydroxy-2,6-dimethyl-5-methylene-heptanoyl-CoA. trans-2-Methyl-5-isopropylhexa-2,5-dienoyl-CoA + H2O <=> 3-Hydroxy-2,6-dimethyl-5-methylene-heptanoyl-CoA (R06412, EC 4.2.1.17). Catalysed by enoyl-CoA hydratase: fadB.
Links (R)-(+)-Citronellal and Citronellate. (R)-(+)-Citronellal + NAD+ + H2O <=> Citronellate + NADH + H+ (R08087, EC 1.2.1.-). Catalysed by citronellol/citronellal dehydrogenase: CFX0092_A1266.
Citronellyl-CoA => Geranoyl-CoA. Citronellyl-CoA + Acceptor <=> Geranoyl-CoA + Reduced acceptor (R08089, EC 1.3.99.-). Catalysed by citronellyl-CoA dehydrogenase: CFX0092_A2501.
Links (S)-(-)-Citronellal and Citronellate. (S)-(-)-Citronellal + NAD+ + H2O <=> Citronellate + NADH + H+ (R08096, EC 1.2.1.-). Catalysed by citronellol/citronellal dehydrogenase: CFX0092_A1266.
Links beta-Citronellol and (R)-(+)-Citronellal. beta-Citronellol + NAD+ <=> (R)-(+)-Citronellal + NADH + H+ (R10125, EC 1.1.1.-). Catalysed by citronellol/citronellal dehydrogenase: CFX0092_A1266.
Links (-)-Citronellol and (S)-(-)-Citronellal. (-)-Citronellol + NAD+ <=> (S)-(-)-Citronellal + NADH + H+ (R10126, EC 1.1.1.-). Catalysed by citronellol/citronellal dehydrogenase: CFX0092_A1266.
